# Ado
Organism: Mus musculus (translated from human by orthology)
Identifier: Q6PDY2
Protein name: 2-aminoethanethiol dioxygenase

Regulation collected from pathway and interaction resources:
- Foxp3 (Forkhead box protein P3) regulates transcription of Ado [HTRIdb; PMID 20554955]